Glycogen metabolism in Nyctibius grandis

Class: Glycan biosynthesis. Proteins placed by automatic annotation (unreviewed entries).

Other members. Genes: Phka1 (NYCGRA_R13873, A0A7L2GAL5), Phkb (NYCGRA_R03381, A0A7L2GCD7), Phka2 (NYCGRA_R03813, A0A7L2GX15)
